UDP-alpha-D-glucuronate biosynthesis in Ichthyenterobacterium magnum

Class: Nucleotide-sugar biosynthesis. Proteins placed by automatic annotation (unreviewed entries).

Sub-pathway: UDP-alpha-D-glucuronate from UDP-alpha-D-glucose
Step 1 of 1: UDP-glucose 6-dehydrogenase (EC 1.1.1.22). Genes: BXY80_0936 (A0A420DXD4)
  UDP-alpha-D-glucose + 2 NAD(+) + H2O = UDP-alpha-D-glucuronate + 2 NADH + 3 H(+) [RHEA:23596]
